A KEGG organism pathway
Organism: Chlorocebus sabaeus (green monkey) (Eukaryotes > Animals > Mammals > Primates) (part 2 of 2)
Projected from a reference pathway through KEGG orthologs, so not all of it need apply to this organism.

[Genes]
  CHUK (103216382): conserved helix-loop-helix ubiquitous kinase [K04467; EC 2.7.11.10]
  NFKB2 (103216431): nuclear factor kappa [K04469]
  RAD51 (103245812): RAD51 recombinase [K04482]
  TCF7L1 (103219950): transcription factor 7 like 1 [K04490]
  TCF7L2 (103216817): transcription factor 7 like 2 [K04491]
  LEF1 (103236088): lymphoid enhancer binding factor 1 [K04492]
  CTBP2 (103216670): C-terminal binding protein 2 [K04496; EC 1.1.1.428]
  CTBP1 (103246496): C-terminal binding protein 1 [K04496; EC 1.1.1.428]
  EP300 (103223371): E1A binding protein p300 [K04498; EC 2.3.1.48]
  CREBBP (103231770): CREB binding protein [K04498; EC 2.3.1.48]
  SMAD2 (103222457): SMAD family member 2 [K04500]
  SMAD4 (103222414): SMAD family member 4 [K04501]
  CCND1 (103246489): cyclin D1 [K04503]
  PPARD (103221615): peroxisome proliferator activated receptor delta [K04504]
  RHOA (103227629): ras homolog family member [K04513]
  ROCK1 (103222670): Rho associated coiled-coil containing protein kinase 1 [K04514; EC 2.7.11.39]
  CAMK2G (103215984): calcium/calmodulin dependent protein kinase II gamma [K04515; EC 2.7.11.17]
  CAMK2B (103226136): calcium/calmodulin dependent protein kinase II beta [K04515; EC 2.7.11.17]
  CAMK2D (103236144): calcium/calmodulin dependent protein kinase II delta [K04515; EC 2.7.11.17]
  CAMK2A (103244792): calcium/calmodulin dependent protein kinase II alpha [K04515; EC 2.7.11.17]
  GNB1 (103225777): G protein subunit beta 1 [K04536]
  GNB2 (103246723): G protein subunit beta 2 [K04537]
  GNB4 (103221209): G protein subunit beta 4 [K04538]
  GNB5 (103245611): G protein subunit beta 5 [K04539]
  GNG3 (103233940): G protein subunit gamma 3 [K04540]
  GNG5 (103236336): G protein subunit gamma 5 [K04542]
  GNG7 (103233652): G protein subunit gamma 7 [K04543]
  GNG8 (103234920): G protein subunit gamma 8 [K04544]
  GNG10 (103219014): G protein subunit gamma 10 [K04545]
  GNG11 (103226542): guanine nucleotide-binding protein G(I)/G(S)/G(O) subunit gamma-11 [K04546]
  GNGT2 (103243636): G protein subunit gamma transducin 2 [K04549]
  BCL2L1 (103248011): BCL2 like 1 [K04570]
  GNAI3 (103224284): G protein subunit alpha i3 [K04630]
  GNAI1 (103226652): G protein subunit alpha i1 [K04630]
  GNAI2 (103227664): G protein subunit alpha i2 [K04630]
  103243499: neuroendocrine secretory protein 55 [K04632]
  GNAS (103243509): GNAS complex locus [K04632]
  GNAQ (103219624): G protein subunit alpha q [K04634]
  GNA11 (103233670): G protein subunit alpha 11 [K04635]
  GNA13 (103243186): G protein subunit alpha 13 [K04639]
  BMP4 (103229007): bone morphogenetic protein 4 [K04662]
  TGFBR1 (103219139): transforming growth factor beta receptor 1 [K04674; EC 2.7.11.30]
  SP1 (103238395): Sp1 transcription factor [K04684]
  CDKN2B (103219356): cyclin dependent kinase inhibitor 2B [K04685]
  IFNG (103238673): interferon gamma [K04687]
  RPS6KB2 (103218141): ribosomal protein S6 kinase B2 [K04688; EC 2.7.11.1]
  RPS6KB1 (103242820): ribosomal protein S6 kinase B1 [K04688; EC 2.7.11.1]
  STAT3 (103243410): signal transducer and activator of transcription 3 [K04692]
  PIM1 (103221573): Pim-1 proto-oncogene, serine/threonine kinase [K04702; EC 2.7.11.1]
  CBL (103248629): Cbl proto-oncogene [K04707; EC 2.3.2.27]
  XIAP (103247375): X-linked inhibitor of apoptosis [K04725; EC 2.3.2.27]
  BID (103222876): BH3 interacting domain death agonist [K04726]
  NFKBIA (103228823): NFKB inhibitor alpha [K04734]
  RELA (103227364): RELA proto-oncogene, NF-kB subunit [K04735]
  IL3 (103244501): interleukin 3 [K04736]
  IL3RA (103247515): interleukin 3 receptor subunit alpha [K04737]
  CSF2RB (103223258): colony stimulating factor 2 receptor beta common subunit [K04738]
  IL6R (103223920): interleukin 6 receptor [K05055]
  IL6ST (103221611): interleukin 6 signal transducer [K05060]
  CSF3R (103225104): colony stimulating factor 3 receptor [K05061]
  IL12RB1 (103234165): interleukin 12 receptor subunit beta 1 [K05063]
  IL12RB2 (103224656): interleukin 12 receptor subunit beta 2 [K05064]
  IL23R (103224658): interleukin 23 receptor [K05065]
  CSF2RA (103247514): colony stimulating factor 2 receptor alpha subunit [K05066]
  IL5RA (103227929): interleukin 5 receptor subunit alpha [K05067]
  IL2RA (103237839): interleukin 2 receptor subunit alpha [K05068]
  IL2RB (103223268): interleukin 2 receptor subunit beta [K05069]
  IL2RG (103232148): interleukin 2 receptor subunit gamma [K05070]
  IL4R (103230069): interleukin 4 receptor [K05071]
  IL7R (103215123): interleukin 7 receptor [K05072]
  IL15RA (103237835): interleukin 15 receptor subunit alpha [K05074]
  IL13RA1 (103247319): interleukin 13 receptor subunit alpha 1 [K05076]
  EPOR (103233928): erythropoietin receptor [K05079]
  ERBB2 (103243533): erb-b2 receptor tyrosine kinase 2 [K05083; EC 2.7.10.1]
  IGF1R (103231259): insulin like growth factor 1 receptor [K05087; EC 2.7.10.1]
  PDGFRB (103244790): platelet derived growth factor receptor beta [K05089; EC 2.7.10.1]
  CSF1R (103244788): colony stimulating factor 1 receptor [K05090; EC 2.7.10.1]
  KIT (103235672): KIT proto-oncogene receptor tyrosine kinase [K05091; EC 2.7.10.1]
  FLT3 (103249072): fms related tyrosine kinase 3 [K05092; EC 2.7.10.1]
  FGFR2 (103216628): fibroblast growth factor receptor 2 [K05093; EC 2.7.10.1]
  FGFR3 (103246479): fibroblast growth factor receptor 3 [K05094; EC 2.7.10.1]
  FGFR4 (103245042): fibroblast growth factor receptor 4 [K05095; EC 2.7.10.1]
  FLT4 (103245125): fms related tyrosine kinase 4 [K05097; EC 2.7.10.1]
  MET (103226771): MET proto-oncogene, receptor tyrosine kinase [K05099; EC 2.7.10.1]
  ALK (103220559): anaplastic lymphoma receptor tyrosine kinase [K05119; EC 2.7.10.1]
  RET (103215755): ret proto-oncogene [K05126; EC 2.7.10.1]
  IFNAR1 (103216875): interferon alpha and beta receptor subunit 1 [K05130]
  IFNAR2 (103216889): interferon alpha and beta receptor subunit 2 [K05131]
  IFNGR1 (103240303): interferon gamma receptor 1 [K05132]
  IFNGR2 (103216867): interferon gamma receptor 2 [K05133]
  IL6 (103226390): interleukin 6 [K05405]
  IL12A (103241402): interleukin 12A [K05406]
  103219366: interferon alpha-1/13-like [K05414]
  IFNA8 (103219367): interferon alpha 8 [K05414]
  IFNA2 (103219368): interferon alpha 2 [K05414]
  103219370: interferon alpha-1/13 [K05414]
  103219372: interferon alpha-6 [K05414]
  103219377: interferon alpha-14 [K05414]
  103219378: interferon alpha-4-like [K05414]
  103219379: interferon alpha-4 [K05414]
  103219381: interferon alpha-17-like [K05414]
  IL12B (103244892): interleukin 12B [K05425]
  IL23A (103238523): interleukin 23 subunit alpha [K05426]
  IL5 (103244512): interleukin 5 [K05428]
  IL2 (103236209): interleukin 2 [K05429]
  IL4 (103244520): interleukin 4 [K05430]
  IL7 (103237005): interleukin 7 [K05431]
  IL15 (103236305): interleukin 15 [K05433]
  IL13 (103244518): interleukin 13 [K05435]
  EPO (103246719): erythropoietin [K05437]
  VEGFA (103221446): vascular endothelial growth factor [K05448]
  VEGFD (103231636): vascular endothelial growth factor [K05449]
  VEGFC (103236566): vascular endothelial growth factor [K05449]
  FLT3LG (103235035): fms related tyrosine kinase 3 ligand [K05454]
  IGF1 (103238957): insulin like growth factor 1 [K05459]
  HGF (103226643): hepatocyte growth factor [K05460]
  KITLG (103238826): KIT ligand [K05461]
  LAMC1 (103230459): laminin subunit gamma 1 [K05635]
  LAMB1 (103226726): laminin subunit beta 1 [K05636]
  LAMA1 (103222731): laminin subunit alpha 1 [K05637]
  LAMA2 (103240395): laminin subunit alpha 2 [K05637]
  NFE2L2 (103217393): nuclear factor, erythroid 2 like 2 [K05638]
  CDH1 (103233229): cadherin 1 [K05689]
  CTNNA3 (103216111): catenin alpha 3 [K05691]
  CTNNA2 (103219983): catenin alpha 2 [K05691]
  CTNNA1 (103244602): catenin alpha 1 [K05691]
  FN1 (103217800): fibronectin 1 [K05717]
  ITGB1 (103238098): integrin subunit beta 1 [K05719]
  PTK2 (103237724): protein tyrosine kinase 2 [K05725; EC 2.7.10.2]
  PLCB3 (103233299): phospholipase [K05858; EC 3.1.4.11]
  PLCB2 (103245842): phospholipase [K05858; EC 3.1.4.11]
  PLCB4 (103246591): phospholipase [K05858; EC 3.1.4.11]
  PLCB1 (103246657): phospholipase [K05858; EC 3.1.4.11]
  PLCG2 (103233371): phospholipase [K05859; EC 3.1.4.11]
  DLL3 (103234675): delta like canonical Notch ligand 3 [K06051]
  DLL1 (103240985): delta like canonical Notch ligand 1 [K06051]
  DLL4 (103245808): delta like canonical Notch ligand 4 [K06051]
  JAG1 (103246494): jagged 1 [K06052]
  HES1 (103241935): hes family bHLH transcription factor 1 [K06054]
  HES5 (103225755): hes family bHLH transcription factor 5 [K06055]
  HDAC1 (103225192): histone deacetylase 1 [K06067; EC 3.5.1.98]
  103239354: histone deacetylase 1-like [K06067; EC 3.5.1.98]
  HDAC2 (103240535): histone deacetylase 2 [K06067; EC 3.5.1.98]
  PTCH1 (103219825): patched 1 [K06225]
  SMO (103226879): smoothened, frizzled class receptor [K06226]
  SUFU (103216441): SUFU negative regulator of hedgehog signaling [K06229]
  GLI3 (103226167): GLI family zinc finger 3 [K06230]
  HHIP (103236317): hedgehog interacting protein [K06231]
  COL4A2 (103214793): collagen type IV alpha 2 chain [K06237]
  COL4A1 (103214795): collagen type IV alpha 1 chain [K06237]
  COL4A3 (103217991): collagen type IV alpha 3 chain [K06237]
  COL4A4 (103217992): collagen type IV alpha 4 chain [K06237]
  COL4A5 (103232468): collagen type IV alpha 5 chain [K06237]
  COL4A6 (103232470): collagen type IV alpha 6 chain [K06237]
  LAMA3 (103222632): laminin subunit alpha 3 [K06240]
  LAMA5 (103243076): laminin subunit alpha 5 [K06240]
  LAMA4 (103240557): laminin subunit alpha 4 [K06241]
  LAMB2 (103227619): laminin subunit beta 2 [K06243]
  LAMB3 (103230157): laminin subunit beta 3 [K06244]
  LAMB4 (103226727): laminin subunit beta 4 [K06245]
  LAMC2 (103230458): laminin subunit gamma 2 [K06246]
  LAMC3 (103239930): laminin subunit gamma 3 [K06247]
  ITGA2B (103243322): integrin subunit alpha 2b [K06476]
  ITGA2 (103221285): integrin subunit alpha 2 [K06481]
  ITGA3 (103242953): integrin subunit alpha 3 [K06482]
  ITGA6 (103217327): integrin subunit alpha 6 [K06485]
  ITGAV (103217487): integrin subunit alpha V [K06487]
  RB1 (103214406): RB transcriptional corepressor 1 [K06618]
  ABL1 (103239742): ABL proto-oncogene 1, non-receptor tyrosine kinase [K06619; EC 2.7.10.2]
  E2F3 (103222084): E2F transcription factor 3 [K06620]
  103219354: cyclin-dependent kinase inhibitor 2A [K06621]
  CDKN1B (103218647): cyclin dependent kinase inhibitor 1B [K06624]
  CDKN1A (103221583): cyclin dependent kinase inhibitor 1A [K06625]
  CCNE1 (103235482): cyclin E1 [K06626]
  CCNE2 (103237156): cyclin E2 [K06626]
  CCNA1 (103214281): cyclin A1 [K06627]
  CCNA2 (103236201): cyclin A2 [K06627]
  MDM2 (103238687): MDM2 proto-oncogene [K06643; EC 2.3.2.27]
  DCC (103222408): DCC netrin 1 receptor [K06765]
  FOXO1 (103214322): forkhead box O1 [K07201]
  MTOR (103225615): mechanistic target of rapamycin [K07203; EC 2.7.11.1]
  IKBKB (103215686): inhibitor of nuclear factor kappa [K07209; EC 2.7.11.10]
  IKBKG (103232832): inhibitor of nuclear factor kappa [K07210]
  SLC2A1 (103224987): solute carrier family 2 member 1 [K07299]
  ARHGEF12 (103248653): Rho guanine nucleotide exchange factor 12 [K07532]
  GNB3 (103218476): G protein subunit beta 3 [K07825]
  GNG2 (103228983): G protein subunit gamma 2 [K07826]
  KRAS (103218763): KRAS proto-oncogene, GTPase [K07827]
  NRAS (103224167): neuroblastoma RAS viral oncogene homolog [K07828]
  RALA (103226186): RAS like proto-oncogene [K07834]
  RALB (103216913): RAS like proto-oncogene [K07835]
  RAC2 (103223272): ras-related C3 botulinum toxin substrate 2 (rho family, small GTP binding protein Rac2) [K07860]
  RAC3 (103243748): ras-related C3 botulinum toxin substrate 3 (rho family, small GTP binding protein Rac3) [K07861]
  RASSF5 (103230197): Ras association domain family member 5 [K08015]
  ADCY1 (103226115): adenylate cyclase 1 [K08041; EC 4.6.1.1]
  ADCY2 (103214981): adenylate cyclase 2 [K08042; EC 4.6.1.1]
  ADCY3 (103220665): adenylate cyclase 3 [K08043; EC 4.6.1.1]
  ADCY4 (103228726): adenylate cyclase 4 [K08044; EC 4.6.1.1]
  ADCY5 (103228169): adenylate cyclase 5 [K08045; EC 4.6.1.1]
  ADCY6 (103238242): adenylate cyclase 6 [K08046; EC 4.6.1.1]
  ADCY7 (103232667): adenylate cyclase 7 [K08047; EC 4.6.1.1]
  ADCY8 (103237447): adenylate cyclase 8 [K08048; EC 4.6.1.1]
  ADCY9 (103227576): adenylate cyclase 9 [K08049; EC 4.6.1.1]
  HIF1A (103229134): hypoxia inducible factor 1 alpha subunit [K08268]
  RUNX1 (103218488): runt related transcription factor 1 [K08367]
  LPAR5 (103218464): lysophosphatidic acid receptor 5 [K08390]
  RXRA (103239669): retinoid X receptor alpha [K08524]
  RXRB (103221675): retinoid X receptor beta [K08525]
  RXRG (103230690): retinoid X receptor gamma [K08526]
  RARA (103243515): retinoic acid receptor alpha [K08527]
  RARB (103241772): retinoic acid receptor beta [K08528]
  PPARG (103228027): peroxisome proliferator activated receptor gamma [K08530]
  ESR1 (103240732): estrogen receptor 1 [K08550]
  ESR2 (103229160): estrogen receptor 2 [K08551]
  AR (103232105): androgen receptor [K08557]
  BIRC5 (103243654): baculoviral IAP repeat containing 5 [K08731]
  103223583: ral-GDS-related protein-like [K08732]
  RALGDS (103239705): ral guanine nucleotide dissociation stimulator [K08732]
  APPL1 (103227788): adaptor protein, phosphotyrosine interacting with PH domain and leucine zipper 1 [K08733]
  MLH1 (103221085): mutL homolog 1 [K08734]
  MSH2 (103220322): mutS homolog 2 [K08735]
  MSH3 (103223859): mutS homolog 3 [K08736]
  MSH6 (103220318): mutS homolog 6 [K08737]
  103219556: cytochrome c-like [K08738]
  103224843: cytochrome c-like [K08738]
  103225665: cytochrome c-like [K08738]
  103228018: cytochrome c-like [K08738]
  103239827: cytochrome c [K08738]
  103240990: cytochrome c-like [K08738]
  103244190: cytochrome c-like [K08738]
  RALBP1 (103222758): ralA binding protein 1 [K08773]
  TGFA (103220091): transforming growth factor alpha [K08774]
  BRCA2 (103214248): BRCA2, DNA repair associated [K08775]
  DAPK1 (103219698): death associated protein kinase 1 [K08803; EC 2.7.11.1]
  DAPK3 (103233720): death associated protein kinase 3 [K08803; EC 2.7.11.1]
  103245501: death-associated protein kinase 3-like [K08803; EC 2.7.11.1]
  DAPK2 (103245502): death associated protein kinase 2 [K08803; EC 2.7.11.1]
  PIM2 (103231949): Pim-2 proto-oncogene, serine\/threonine kinase [K08806; EC 2.7.11.1]
  ARAF (103231895): A-Raf proto-oncogene, serine/threonine kinase [K08845; EC 2.7.11.1]
  BCR (103222898): breakpoint cluster region protein [K08878; EC 2.7.11.1]
  CEBPA (103234457): CCAAT/enhancer binding protein alpha [K09055]
  HEYL (103225053): hes related family bHLH transcription factor with YRPW motif-like [K09091]
  HEY1 (103237011): hes related family bHLH transcription factor with YRPW motif 1 [K09091]
  HEY2 (103240422): hes related family bHLH transcription factor with YRPW motif 2 [K09091]
  EPAS1 (103220342): endothelial PAS domain protein 1 [K09095]
  ARNT (103247208): aryl hydrocarbon receptor nuclear translocator [K09097]
  NCOA1 (103220667): nuclear receptor coactivator 1 [K09101; EC 2.3.1.48]
  CCDC6 (103216153): coiled-coil domain-containing protein 6 [K09288]
  NCOA4 (103215819): nuclear receptor coactivator 4 [K09289]
  TPM3 (103223933): tropomyosin 3 [K09290]
  TPR (103230424): translocated promoter region, nuclear basket protein [K09291]
  TFG (103228449): protein TFG [K09292]
  PAX8 (103241300): paired box 8 [K09293]
  NKX3-1 (103215487): NK3 homeobox 1 [K09348]
  E2F2 (103225395): E2F transcription factor 2 [K09389]
  SPI1 (103236117): Spi-1 proto-oncogene [K09438]
  MITF (103227882): melanogenesis associated transcription factor [K09455]
  HSP90B1 (103238976): heat shock protein 90 beta family member 1 [K09487]
  EGLN3 (103228800): egl-9 family hypoxia inducible factor 3 [K09592; EC 1.14.11.29]
  EGLN1 (103230756): egl-9 family hypoxia inducible factor 1 [K09592; EC 1.14.11.29]
  EGLN2 (103234719): egl-9 family hypoxia inducible factor 2 [K09592; EC 1.14.11.29]
  AGT (103230737): angiotensinogen [K09821]
  TRAF4 (103242634): TNF receptor-associated factor 4 [K09848]
  TRAF5 (103230138): TNF receptor associated factor 5 [K09849]
  RASSF1 (103227676): Ras association domain family member 1 [K09850]
  CXCL8 (103235786): C-X-C motif chemokine ligand 8 [K10030]
  CXCL12 (103215781): C-X-C motif chemokine ligand 12 [K10031]
  RUNX1T1 (103237120): RUNX1 translocation partner 1 [K10053]
  PML (103245348): promyelocytic leukemia [K10054; EC 2.3.2.-]
  ZBTB16 (103248510): zinc finger and BTB domain containing 16 [K10055]
  JUP (103243439): junction plakoglobin [K10056]
  BBC3 (103234932): BCL2 binding component 3 [K10132]
  DDB2 (103236219): damage specific DNA binding protein 2 [K10140]
  CCND2 (103218410): cyclin D2 [K10151]
  CCND3 (103221504): cyclin D3 [K10152]
  KEAP1 (103233900): kelch like ECH associated protein 1 [K10456]
  ZBTB17 (103225537): zinc finger and BTB domain containing 17 [K10500]
  PTCH2 (103224932): patched 2 [K11101]
  TERT (103214928): telomerase reverse transcriptase [K11126; EC 2.7.7.49]
  JAK1 (103224682): Janus kinase 1 [K11217; EC 2.7.10.2]
  JAK3 (103234155): Janus kinase 3 [K11218; EC 2.7.10.2]
  STAT1 (103217529): signal transducer and activator of transcription 1 [K11220]
  STAT2 (103238525): signal transducer and activator of transcription 2 [K11221]
  STAT4 (103217530): signal transducer and activator of transcription 4 [K11222]
  STAT5A (103243412): signal transducer and activator of transcription 5A [K11223]
  STAT5B (103243413): signal transducer and activator of transcription 5B [K11224]
  STAT6 (103238553): signal transducer and activator of transcription 6 [K11225]
  NCOA3 (103244688): nuclear receptor coactivator 3 [K11256; EC 2.3.1.48]
  PTGS2 (103230420): prostaglandin-endoperoxide synthase 2 [K11987; EC 1.14.99.1]
  SHH (103227290): sonic hedgehog [K11988]
  ARHGEF1 (103234745): Rho guanine nucleotide exchange factor 1 [K12330]
  ARHGEF11 (103223817): Rho guanine nucleotide exchange factor 11 [K12331]
  RASGRP2 (103233086): RAS guanyl releasing protein 2 [K12361]
  RASGRP3 (103220524): RAS guanyl releasing protein 3 [K12362]
  RASGRP4 (103234634): RAS guanyl releasing protein 4 [K12363]
  103242598: nitric oxide synthase [K13241; EC 1.14.13.39]
  NOS2 (103242600): nitric oxide synthase 2 [K13241; EC 1.14.13.39]
  TGFB1 (103234729): transforming growth factor beta 1 [K13375]
  TGFB2 (103230082): transforming growth factor beta 2 [K13376]
  TGFB3 (103229367): transforming growth factor beta 3 [K13377]
  IGF2 (103239180): insulin like growth factor 2 [K13769]
  BAK1 (103221651): BCL2 antagonist/killer 1 [K14021]
  EML4 (103220407): echinoderm microtubule associated protein like 4 [K15420]
  ARNT2 (103245222): aryl hydrocarbon receptor nuclear translocator 2 [K15589]
  BIRC3 (103248332): baculoviral IAP repeat containing 3 [K16060]
  BIRC2 (103248333): baculoviral IAP repeat containing 2 [K16060]
  BIRC7 (103242845): baculoviral IAP repeat containing 7 [K16061]
  BCL2L11 (103241244): BCL2 like 11 [K16341]
  EDN1 (103222156): endothelin 1 [K16366]
  GLI1 (103238570): GLI family zinc finger 1 [K16797]
  GLI2 (103216907): GLI family zinc finger 2 [K16798]
  VEGFB (103233363): vascular endothelial growth factor [K16858]
  PGF (103229341): placental growth factor [K16859]
  PDGFB (103223339): platelet derived growth factor subunit [K17386]
  ROCK2 (103220805): Rho associated coiled-coil containing protein kinase 2 [K17388; EC 2.7.11.39]
  E2F1 (103248605): E2F transcription factor 1 [K17454]
  FGF1 (103244714): fibroblast growth factor 1 [K18496]
  FGF2 (103236710): fibroblast growth factor 2 [K18497]
  KIF7 (103231155): kinesin family member 7 [K18806]
  PLEKHG5 (103225688): pleckstrin homology domain-containing family G member 5 [K19464]
  PRKCB (103229829): protein kinase [K19662; EC 2.7.11.13]
  PRKCG (103235232): protein kinase [K19663; EC 2.7.11.13]
  NOTCH2 (103224078): notch 2 [K20994]
  NOTCH3 (103234066): notch 3 [K20995]
  NOTCH4 (103221706): notch 4 [K20996]
  BMP2 (103246725): bone morphogenetic protein 2 [K21283]
  JAG2 (103229794): jagged 2 [K21635]
  TXNRD2 (103222987): thioredoxin reductase 2 [K22182; EC 1.8.1.9]
  TXNRD3 (103228118): thioredoxin reductase 3 [K22182; EC 1.8.1.9]
  TXNRD1 (103238986): thioredoxin reductase 1 [K22182; EC 1.8.1.9]
  FGF23 (103218414): fibroblast growth factor 23 [K22428]
  FGF21 (103234997): fibroblast growth factor 21 [K22429]
  FGF19 (103246343): fibroblast growth factor 19 [K22603]
  SMAD3 (103245436): SMAD family member 3 [K23605]
  GSTP1 (103216679): glutathione S-transferase pi 1 [K23790; EC 2.5.1.18]

This pathway is Pathways in cancer - Chlorocebus sabaeus (green monkey).
KEGG pathway csab05200
